A KEGG organism pathway
Organism: Lemur catta (Ring-tailed lemur) (Eukaryotes > Animals > Mammals > Primates)
The steps and any description are KEGG's general ones. This genome's genes are matched to them by orthology.

[Interactions and regulation (reference wiring, genes placed by orthology)]
- LAMC3 group (LAMC3, LAMB4, LAMA1, LAMA2, LAMA5, LAMA4, LAMB1, LAMB2, LAMB3, LAMC1, LAMC2, 123621656 [LAMA3_5]) activates the complex of ITGB1 + ITGA3.
- VCAM1 activates the complex of ITGA9 + ITGB1.
- FN1 activates the complex of ITGB1 + ITGA5.
- FN1 activates the complex of ITGAV + ITGB1.
- COL1A1 group (COL1A1, COL1A2, COL2A1, COL4A5, COL4A6, COL4A3, COL4A4, COL4A1, COL4A2, COL6A5, COL6A2, COL6A1, COL6A3, COL6A6, COL9A3, COL9A1, COL9A2, 123643847 [COL6A]) activates the complex of ITGB1 + ITGA1.
- LAMC3 group activates the complex of ITGB1 + ITGA1.
- COL1A1 group activates the complex of ITGA2 + ITGB1.
- LAMC3 group activates the complex of ITGA2 + ITGB1.
- CHAD activates the complex of ITGA2 + ITGB1.
- RELN activates the complex of ITGB1 + ITGA3.
- THBS2 group (THBS2, THBS3, COMP, THBS4, THBS1) activates the complex of ITGB1 + ITGA3.
- LAMC3 group activates the complex of ITGB1 + ITGA6.
- SPP1 activates the complex of ITGA9 + ITGB1.
- TNXB group (TNXB, TNN, TNR, TNC) activates the complex of ITGA9 + ITGB1.
- VCAM1 activates the complex of ITGB1 + ITGA4.
- ICAM4 activates the complex of ITGB1 + ITGA4.
- MADCAM1 activates the complex of ITGB1 + ITGA4.
- CDH1 activates the complex of ITGAE + ITGB7.
- ICAM1 group (ICAM1, ICAM2, ICAM3, ICAM4) activates the complex of ITGAL + ITGB2/123630775 [ITGB2].
- C3 activates the complex of ITGAM + ITGB2/123630775 [ITGB2].
- ICAM1/ICAM4 activates the complex of ITGAM + ITGB2/123630775 [ITGB2].
- FGA/FGB/FGG activates the complex of ITGAM + ITGB2/123630775 [ITGB2].
- FN1 activates the complex of ITGA8 + ITGB1.
- VTN activates the complex of ITGA8 + ITGB1.
- TNXB group activates the complex of ITGA8 + ITGB1.
- FBN1 activates the complex of ITGB1 + ITGA5.
- DSPP activates the complex of ITGB1 + ITGA5.
- SPP1 activates the complex of ITGB1 + ITGA5.
- THBS2 group activates the complex of ITGB1 + ITGA5.
- SPP1 activates the complex of ITGAV + ITGB1.
- VTN activates the complex of ITGAV + ITGB1.
- VTN activates the complex of ITGAV + ITGB3.
- FN1 activates the complex of ITGAV + ITGB3.
- VWF activates the complex of ITGAV + ITGB3.
- SPP1 activates the complex of ITGAV + ITGB3.
- COL1A1 group activates the complex of ITGA10 + ITGB1.
- COL1A1 group activates the complex of ITGA11 + ITGB1.
- LAMC3 group activates the complex of ITGB1 + ITGA7.
- LAMC3 group activates the complex of ITGA6 + ITGB4.
- FN1 activates the complex of ITGA4 + ITGB7.
- FN1 activates the complex of ITGB1 + ITGA4.
- SPP1 activates the complex of ITGB1 + ITGA4.
- THBS2 group activates the complex of ITGB1 + ITGA4.
- MADCAM1 activates the complex of ITGA4 + ITGB7.
- VCAM1 activates the complex of ITGA4 + ITGB7.
- C3 activates the complex of 123632034 [ITGAX] + ITGB2/123630775 [ITGB2].
- ICAM1/ICAM4 activates the complex of 123632034 [ITGAX] + ITGB2/123630775 [ITGB2].
- FGA/FGB/FGG activates the complex of 123632034 [ITGAX] + ITGB2/123630775 [ITGB2].
- ICAM3 activates the complex of 123632683 [ITGAD] + ITGB2/123630775 [ITGB2].
- VCAM1 activates the complex of 123632683 [ITGAD] + ITGB2/123630775 [ITGB2].
- FGA/FGB/FGG activates the complex of 123632683 [ITGAD] + ITGB2/123630775 [ITGB2].
- The complex of NPNT + FREM2 + FRAS1 activates the complex of ITGA8 + ITGB1.
- FN1 activates the complex of ITGA2B + ITGB3.
- VWF activates the complex of ITGA2B + ITGB3.
- THBS2 group activates the complex of ITGA2B + ITGB3.
- FGA/FGB/FGG activates the complex of ITGA2B + ITGB3.
- THBS2 group activates the complex of ITGAV + ITGB3.
- VTN activates the complex of ITGAV + ITGB5.
- IBSP activates the complex of ITGAV + ITGB5.
- SPP1 activates the complex of ITGAV + ITGB5.
- DMP1 activates the complex of ITGAV + ITGB3.
- FGA/FGB/FGG activates the complex of ITGAV + ITGB3.
- TGFB1 activates the complex of ITGAV + ITGB5.
- SPP1 activates the complex of ITGA4 + ITGB7.
- FN1 activates the complex of 123632683 [ITGAD] + ITGB2/123630775 [ITGB2].
- VTN activates the complex of ITGA2B + ITGB3.
- FN1 activates the complex of ITGB6 + ITGAV.
- TNXB group activates the complex of ITGB6 + ITGAV.
- FN1 activates the complex of ITGB8 + ITGAV.
- DSPP activates the complex of ITGB6 + ITGAV.
- TGFB1 activates the complex of ITGB6 + ITGAV.
- TGFB1 activates the complex of ITGB8 + ITGAV.
- CHAD group (LAMC3, CHAD, COL1A1, COL1A2, COL2A1, COL4A5, COL4A6, COL4A3, COL4A4, COL4A1, COL4A2, COL6A5, COL6A2, COL6A1, COL6A3, COL6A6, COL9A3, COL9A1, COL9A2, THBS2, THBS3, COMP, THBS4, FREM2, DMP1, DSPP, FBN1, FGA, FGB, FGG, LAMB4, FN1, NPNT, LAMA1, LAMA2, TNXB, TNN, TNR, TNC, IBSP, ICAM1, ICAM2, ICAM3, ICAM4, LAMA5, LAMA4, LAMB1, LAMB2, LAMB3, LAMC1, LAMC2, RELN, SPP1, TGFB1, THBS1, C3, VCAM1, VTN, VWF, FRAS1, MADCAM1, CDH1, 123643847 [COL6A], 123621656 [LAMA3_5]) activates the complex of ITGB1 group (ITGB1, ITGB2, ITGB3, ITGB4, ITGB5, ITGB6, ITGB7, ITGB8, 123630775 [ITGB2]) + ITGA11 group (ITGA11, ITGA6, ITGA1, ITGA2, ITGA2B, ITGA3, ITGA4, ITGA5, ITGA7, ITGA9, ITGAE, ITGAL, ITGAM, ITGAV, ITGA10, ITGA8, 123632683 [ITGAD], 123632034 [ITGAX]).
- The complex of ITGB1 group + ITGA11 group activates FLNA/FLNB, TLN2/TLN1, VCL, PXN, ACTN4/ACTN1, FERMT2/FERMT1/FERMT3, the complex of PARVG/PARVB/PARVA + LIMS1/LIMS2 + ILK, PTK2 and SRC.
- PXN activates ACTB/ACTG1.
- VCL activates ACTB/ACTG1.
- TLN2/TLN1 activates ACTB/ACTG1.
- FLNA/FLNB activates ACTB/ACTG1.
- The complex of PARVG/PARVB/PARVA + LIMS1/LIMS2 + ILK activates ACTB/ACTG1 and ARHGEF6.
- ARHGEF6 activates RAC1/RAC2/RAC3 and CDC42.
- CDC42 indirectly activates ACTB/ACTG1.
- RAC1/RAC2/RAC3 indirectly activates ACTB/ACTG1.
- ACTN4/ACTN1 activates ACTB/ACTG1.
- SRC activates PIK3R2 group (PIK3R2, PIK3R1, PIK3CB, PIK3CA, PIK3CD, 123634187 [PIK3R1_2_3]).
- PIK3R2 group indirectly activates AKT2/AKT3/AKT1.
- AKT2/AKT3/AKT1 activates MTOR by phosphorylation.
- PTK2 activates PIK3R2 group.
- ILK inhibits GSK3B by phosphorylation.
- ILK activates AKT2/AKT3/AKT1 by phosphorylation.
- GSK3B inhibits CTNNB1 by phosphorylation.
- CTNNB1 indirectly activates CCND1/CCND2/CCND3.
- EGF group (EGF, VEGFD, VEGFC, HGF, IGF1, PDGFA, PDGFB, PGF, PDGFC, PDGFD, VEGFA, VEGFB) activates EGFR group (EGFR, ERBB2, FLT1, FLT4, IGF1R, KDR, MET, PDGFRA, PDGFRB).
- EGFR group binds NCK2.
- NCK2 binds LIMS1/LIMS2.

[Genes]
- VTN (123620286): vitronectin [K06251]
- CHAD (123620468): chondroadherin [K06248]
- ICAM2 (123620522): intercellular adhesion molecule 2 [K06523]
- ITGB3 (123620572): integrin beta-3 isoform X1 [K06493]
- ITGAE (123620638): integrin alpha-E isoform X1 [K06524]
- COL1A1 (123620722): collagen alpha-1(I) chain isoform X1 [K06236]
- ITGA3 (123620728): integrin alpha-3 [K06482]
- ERBB2 (123620839): receptor tyrosine-protein kinase erbB-2 isoform X1 [K05083; EC 2.7.10.1]
- ITGA2B (123621031): integrin alpha-IIb isoform X1 [K06476]
- 123621656: laminin, alpha 3/5 [K06240]
- FLT4 (123621678): vascular endothelial growth factor receptor 3 isoform X1 [K05097; EC 2.7.10.1]
- LAMA1 (123621697): laminin subunit alpha-1 [K05637]
- THBS1 (123621930): thrombospondin-1 [K16857]
- FBN1 (123622345): fibrillin-1 [K06825]
- SRC (123622361): proto-oncogene tyrosine-protein kinase Src [K05704; EC 2.7.10.2]
- LAMA5 (123622511): LOW QUALITY PROTEIN: laminin subunit alpha-5 [K06240]
- COL9A3 (123622760): collagen alpha-3(IX) chain [K08131]
- FERMT1 (123622912): fermitin family homolog 1 isoform X1 [K17082]
- LAMB2 (123623287): laminin subunit beta-2 isoform X1 [K06243]
- CTNNB1 (123623521): catenin beta-1 [K02105]
- FLNB (123623582): filamin-B isoform X1 [K27392]
- TGFB1 (123624079): transforming growth factor beta-1 proprotein isoform X1 [K13375]
- AKT2 (123624322): RAC-beta serine/threonine-protein kinase isoform X1 [K04456; EC 2.7.11.1]
- ACTN4 (123624368): alpha-actinin-4 isoform X1 [K05699]
- PDGFRA (123624835): platelet-derived growth factor receptor alpha [K04363; EC 2.7.10.1]
- KDR (123624844): vascular endothelial growth factor receptor 2 isoform X1 [K05098; EC 2.7.10.1]
- CDH1 (123625167): cadherin-1 [K05689]
- ITGA8 (123625492): integrin alpha-8 [K06584]
- PXN (123625938): paxillin isoform X1 [K05760]
- ITGB1 (123626683): integrin beta-1 isoform X1 [K05719]
- LAMC2 (123626869): laminin subunit gamma-2 [K06246]
- LAMB3 (123626918): laminin subunit beta-3 [K06244]
- LAMC1 (123627028): laminin subunit gamma-1 [K05635]
- ITGA9 (123627265): integrin alpha-9 isoform X1 [K06585]
- DSPP (123627309): dentin sialophosphoprotein [K23573]
- DMP1 (123627310): dentin matrix acidic phosphoprotein 1 isoform X1 [K23328]
- IBSP (123627312): integrin binding sialoprotein [K06253]
- SPP1 (123627314): osteopontin [K06250]
- FRAS1 (123627363): extracellular matrix organizing protein FRAS1 isoform X1 [K23379]
- AKT3 (123627566): RAC-gamma serine/threonine-protein kinase isoform X1 [K04456; EC 2.7.11.1]
- NPNT (123627720): nephronectin isoform X1 [K06824]
- EGF (123627755): pro-epidermal growth factor isoform X1 [K04357]
- VEGFD (123628106): vascular endothelial growth factor D isoform X1 [K05449]
- COL4A5 (123628143): collagen alpha-5(IV) chain isoform X1 [K06237]
- COL4A6 (123628302): collagen alpha-6(IV) chain [K06237]
- FLNA (123628484): filamin-A isoform X1 [K04437]
- COL6A5 (123628643): collagen alpha-5(VI) chain isoform X1 [K06238]
- ARHGEF6 (123628864): rho guanine nucleotide exchange factor 6 isoform X1 [K05729]
- PIK3CB (123629856): phosphatidylinositol 4,5-bisphosphate 3-kinase catalytic subunit beta isoform isoform X1 [K00922; EC 2.7.1.153]
- PIK3CA (123630278): phosphatidylinositol 4,5-bisphosphate 3-kinase catalytic subunit alpha isoform [K00922; EC 2.7.1.153]
- ITGB5 (123630462): integrin beta-5 [K06588]
- GSK3B (123630505): glycogen synthase kinase-3 beta isoform X1 [K03083; EC 2.7.11.26]
- TLN2 (123630651): LOW QUALITY PROTEIN: talin-2 [K06271]
- 123630775: LOW QUALITY PROTEIN: integrin beta-2-like [K06464]
- ITGB2 (123630818): integrin beta-2 [K06464]
- COL6A2 (123630827): LOW QUALITY PROTEIN: collagen alpha-2(VI) chain [K06238]
- COL6A1 (123630829): LOW QUALITY PROTEIN: collagen alpha-1(VI) chain [K06238]
- ACTB (123631525): actin, cytoplasmic 1 [K05692]
- RAC1 (123631548): ras-related C3 botulinum toxin substrate 1 [K04392]
- TNXB (123631770): tenascin-X [K06252]
- ITGA11 (123631783): integrin alpha-11 [K06587]
- CCND3 (123631868): G1/S-specific cyclin-D3 isoform X1 [K10152]
- VEGFA (123631928): vascular endothelial growth factor A [K05448]
- 123632034: LOW QUALITY PROTEIN: integrin alpha-X-like [K06462]
- MADCAM1 (123632103): mucosal addressin cell adhesion molecule 1 [K06779]
- COL9A1 (123632162): collagen alpha-1(IX) chain isoform X1 [K08131]
- PDGFA (123632534): platelet-derived growth factor subunit A isoform X1 [K04359]
- 123632683: integrin alpha-D-like isoform X1 [K06594]
- ITGAM (123632686): integrin alpha-M isoform X1 [K06461]
- ITGAL (123632733): integrin alpha-L isoform X1 [K05718]
- LAMA4 (123633180): laminin subunit alpha-4 isoform X1 [K06241]
- LAMA2 (123633252): laminin subunit alpha-2 [K05637]
- THBS2 (123633462): thrombospondin-2 [K04659]
- ITGA10 (123633876): integrin alpha-10 [K06586]
- THBS3 (123634060): thrombospondin-3 isoform X1 [K04659]
- ICAM1 (123634153): intercellular adhesion molecule 1 [K06490]
- ICAM4 (123634163): intercellular adhesion molecule 4 isoform X1 [K06581]
- 123634187: phosphatidylinositol 3-kinase regulatory subunit gamma [K02649]
- ICAM3 (123634195): intercellular adhesion molecule 3 [K06486]
- MTOR (123634479): serine/threonine-protein kinase mTOR [K07203; EC 2.7.11.1]
- PIK3CD (123634506): phosphatidylinositol 4,5-bisphosphate 3-kinase catalytic subunit delta isoform [K00922; EC 2.7.1.153]
- TNN (123634827): tenascin-N [K06252]
- TNR (123635275): tenascin-R isoform X1 [K06252]
- VCAM1 (123635347): vascular cell adhesion protein 1 isoform X1 [K06527]
- COL9A2 (123635697): collagen alpha-2(IX) chain [K08131]
- CDC42 (123635868): cell division control protein 42 homolog [K04393]
- C3 (123635930): complement C3 [K03990]
- NCK2 (123637289): cytoplasmic protein NCK2 [K19862]
- LIMS1 (123637296): LIM and senescent cell antigen-like-containing domain protein 1 isoform X1 [K23354]
- PDGFRB (123638073): platelet-derived growth factor receptor beta isoform X1 [K05089; EC 2.7.10.1]
- FGB (123638505): fibrinogen beta chain [K03904]
- FGA (123638506): fibrinogen alpha chain [K03903]
- FGG (123638507): fibrinogen gamma chain [K03905]
- PDGFC (123638516): platelet-derived growth factor C [K05450]
- COMP (123638557): cartilage oligomeric matrix protein [K04659]
- VEGFC (123638671): vascular endothelial growth factor C [K05449]
- PARVG (123639233): gamma-parvin isoform X1 [K06275]
- PARVB (123639234): beta-parvin isoform X1 [K06275]
- PDGFB (123639237): platelet-derived growth factor subunit B isoform X1 [K17386]
- RAC2 (123639294): ras-related C3 botulinum toxin substrate 2 isoform X1 [K07860]
- IGF1 (123639374): insulin-like growth factor I isoform X1 [K05459]
- ITGA7 (123639684): integrin alpha-7 isoform X1 [K06583]
- ITGA5 (123639686): integrin alpha-5 [K06484]
- PIK3R2 (123639706): phosphatidylinositol 3-kinase regulatory subunit beta [K02649]
- ITGB7 (123639774): integrin beta-7 isoform X1 [K06590]
- VWF (123640137): von Willebrand factor [K03900]
- CCND2 (123640152): G1/S-specific cyclin-D2 [K10151]
- COL2A1 (123640465): collagen alpha-1(II) chain isoform X1 [K19719]
- VEGFB (123641432): vascular endothelial growth factor B isoform X1 [K16858]
- FERMT3 (123641437): fermitin family homolog 3 isoform X1 [K17084]
- PDGFD (123641878): platelet-derived growth factor D [K05450]
- ILK (123642363): integrin-linked protein kinase isoform X1 [K06272; EC 2.7.11.1]
- PARVA (123642456): alpha-parvin isoform X1 [K06275]
- CCND1 (123642799): G1/S-specific cyclin-D1 isoform X1 [K04503]
- COL6A3 (123643240): collagen alpha-3(VI) chain isoform X1 [K06238]
- LIMS2 (123643361): LIM and senescent cell antigen-like-containing domain protein 2 isoform X1 [K23354]
- ITGB6 (123643427): integrin beta-6 isoform X1 [K06589]
- ITGA4 (123643670): integrin alpha-4 [K06483]
- AKT1 (123643797): RAC-alpha serine/threonine-protein kinase [K04456; EC 2.7.11.1]
- 123643847: collagen alpha-4(VI) chain-like [K06238]
- COL6A6 (123643905): collagen alpha-6(VI) chain [K06238]
- ITGA6 (123643937): integrin alpha-6 isoform X1 [K06485]
- ITGAV (123643975): integrin alpha-V isoform X1 [K06487]
- FN1 (123644039): fibronectin isoform X1 [K05717]
- COL4A3 (123644098): collagen alpha-3(IV) chain [K06237]
- COL4A4 (123644099): collagen alpha-4(IV) chain [K06237]
- PTK2 (123644599): focal adhesion kinase 1 isoform X1 [K05725; EC 2.7.10.2]
- IGF1R (123645036): insulin-like growth factor 1 receptor isoform X1 [K05087; EC 2.7.10.1]
- TLN1 (123646154): talin-1 isoform X1 [K06271]
- LAMC3 (123646589): laminin subunit gamma-3 [K06247]
- PGF (123646604): placenta growth factor isoform X1 [K16859]
- TNC (123646646): tenascin isoform X1 [K06252]
- MET (123646854): hepatocyte growth factor receptor isoform X1 [K05099; EC 2.7.10.1]
- RELN (123647073): reelin isoform X1 [K06249; EC 3.4.21.-]
- ITGB8 (123647178): integrin beta-8 isoform X1 [K06591]
- HGF (123647201): hepatocyte growth factor isoform X1 [K05460]
- COL1A2 (123647251): collagen alpha-2(I) chain [K06236]
- EGFR (123647442): epidermal growth factor receptor isoform X1 [K04361; EC 2.7.10.1]
- ACTN1 (123647516): alpha-actinin-1 isoform X1 [K05699]
- LAMB4 (123647710): laminin subunit beta-4 [K06245]
- LAMB1 (123647712): laminin subunit beta-1 [K05636]
- ITGA2 (123648225): integrin alpha-2 [K06481]
- THBS4 (123648362): thrombospondin-4 [K04659]
- PIK3R1 (123648578): phosphatidylinositol 3-kinase regulatory subunit alpha isoform X1 [K02649]
- ITGA1 (123648588): integrin alpha-1 [K06480]
- FREM2 (123648845): FRAS1-related extracellular matrix protein 2 [K23380]
- FLT1 (123648918): vascular endothelial growth factor receptor 1 isoform X1 [K05096; EC 2.7.10.1]
- FERMT2 (123649088): fermitin family homolog 2 isoform X1 [K17083]
- COL4A1 (123649315): collagen alpha-1(IV) chain [K06237]
- COL4A2 (123649345): collagen alpha-2(IV) chain [K06237]
- VCL (123650282): vinculin isoform X1 [K05700]
- ACTG1 (123650686): actin, cytoplasmic 2 [K05692]
- RAC3 (123650723): ras-related C3 botulinum toxin substrate 3 isoform X1 [K07861]
- ITGB4 (123650804): integrin beta-4 isoform X1 [K06525]

This pathway is Integrin signaling - Lemur catta (Ring-tailed lemur).
KEGG pathway lcat04518
Class: Environmental Information Processing > Signaling molecules and interaction

Integrins act as the primary transmembrane receptors for cell adhesion, enabling cells to interact with the extracellular matrix (ECM) or counter-receptors on other cells. Through these connections, integrins help control essential cellular functions, including movement, polarity, proliferation, and viability. Ligand binding triggers integrin clustering and recruits actin filaments and various signaling proteins to their cytoplasmic domains, thereby activating downstream pathways.

[Related pathways]
- MAPK signaling pathway; Cell cycle; mTOR signaling pathway; PI3K-Akt signaling pathway; Wnt signaling pathway; Focal adhesion; Regulation of actin cytoskeleton
